glycerol-3-phosphate shuttle

Organism: Helianthus annuus
Source: SunflowerCyc enzyme list, placed on PMN pathways by enzyme name (computationally predicted pathway/genome database)

Reactions in order:
1. glycerone phosphate + NADH + H+ => sn-glycerol 3-phosphate + NAD+ (EC 1.1.1.8; 1.1.1.8-RXN)
   enzyme: glycerol 3-phosphate dehydrogenase, encoded by HanXRQChr04g0125061, HanXRQChr09g0255531, HanXRQChr15g0493721, HanXRQChr11g0341091, HanXRQChr10g0297381
   enzyme: Glycerol-3-phosphate dehydrogenase, encoded by HanXRQChr17g0564181, HanXRQChr08g0218541
   follows step 2
2. an electron-transfer quinone + sn-glycerol 3-phosphate [in] => an electron-transfer quinol + glycerone phosphate [in] (EC 1.1.5.3; RXN-15745; location: inner membrane (sensu Gram-negative Bacteria))
   no enzyme is linked to this step in the database

Genes (7): HanXRQChr04g0125061, HanXRQChr09g0255531, HanXRQChr17g0564181, HanXRQChr15g0493721, HanXRQChr11g0341091, HanXRQChr08g0218541, HanXRQChr10g0297381

Identifier: PWY-6118
Synonyms: G3P shuttle; glycerol-3-P shuttle
Pathway class: Other
Linked pathways: glycerone phosphate -> glycolysis I (from glucose 6-phosphate)
Evidence in the reference record: computational, experimental
References: PMID 2719977

Summary (from the reference record of this pathway):
The rates of oxidation and reduction of NAD and NADH must be balanced for the continuation of both catabolism and anabolism. NADH, produced in the cytosol during glycolysis, need to be oxidized to NAD+. The net NADH oxidation process in the cell occurs primarily via mitochondrial respiration. However, NADH cannot traverse the inner mitochondrial membrane [PMID 16661409]. Therefore, cytosolic reducing equivalents must be transferred to the mitochondria through metabolite shuttles that operate between the two compartments. One such shuttle is the glycerol-3-phosphate shuttle (G3P shuttle). This shuttle involves the combined actions of a cytoplasmic glycerol-3-phosphate dehydrogenase (NAD+) (EC 1.1.1.8) and a FAD-dependent mitochondrial glycerol-3-phosphate dehydrogenase (EC 1.1.5.3). The cytosolic enzyme consumes NADH during the conversion of dihydroxyacetone phosphate to sn-glycerol-3-phosphate, which can pass through the permeable mitochondrial outer membrane. sn-glycerol-3-phosphate is then reoxidized to dihydroxyacetone phosphate at the outer surface of the inner mitochondrial membrane by the mitochondrial FAD-dependent enzyme, which donates the electrons to the mitochondrial quinone pool. The dihydroxyacetone phosphate is subsequently channeled back to the cytosol. The shuttle operates in yeast, animals and plants [PMID 16415206].
